thiamine salvage III

Organism: Triticum urartu
Source: WheataCyc enzyme list, placed on PMN pathways by enzyme name (computationally predicted pathway/genome database)

Reaction steps:
1. thiamine + ATP => H+ + thiamine diphosphate + AMP (EC 2.7.6.2; THIAMIN-PYROPHOSPHOKINASE-RXN)
   enzyme: thiamine pyrophosphokinase, encoded by TuG1812S0002131300.01, TuG1812G0200001082.01, TuG1812G0100002703.01

Genes (3): TuG1812S0002131300.01, TuG1812G0200001082.01, TuG1812G0100002703.01

Identifier: PWY-6898
Synonyms: thiamin salvage III
Pathway class: Thiamine Diphosphate Salvage
Evidence in the reference record: computational
